DTTP biosynthesis in Thermosulfidibacter takaii ABI70S6

Class: Pyrimidine metabolism. Proteins placed by automatic annotation (unreviewed entries).

Member: thymidylate synthase (FAD) (EC 2.1.1.148). Genes: thyX (TST_0350, A0A0S3QS62)
  dUMP + (6R)-5,10-methylene-5,6,7,8-tetrahydrofolate + NADPH + H(+) = dTMP + (6S)-5,6,7,8-tetrahydrofolate + NADP(+) [RHEA:29043]
